# Starch and sucrose metabolism - Treponema medium
KEGG pathway tmed00500
Organism: Treponema medium (Prokaryotes > Bacteria > Spirochaetota > Treponema)
Projected from a reference pathway through KEGG orthologs, so not all of it need apply to this organism.
Class: Metabolism > Carbohydrate metabolism

Glycogen degradation, glycogen => glucose-6P (module M00855, complete in this genome)
(1) Starch => D-Glucose 1-phosphate. Starch + Orthophosphate <=> Amylose + D-Glucose 1-phosphate (R02111, EC 2.4.1.1). Catalysed by glycogen phosphorylase: DWB79_01790; 4-alpha-glucanotransferase: DWB79_04515, malQ (DWB79_05205); pullulanase: DWB79_10805.
(2) D-Glucose 1-phosphate <=> D-Glucose 6-phosphate (R08639, EC 5.4.2.2). Catalysed by phosphoglucomutase: DWB79_01450, DWB79_09180.

Trehalose biosynthesis, D-glucose-1P => trehalose (module M00565, partly present)
(1) D-Glucose 1-phosphate => ADP-glucose. ATP + D-Glucose 1-phosphate <=> Diphosphate + ADP-glucose (R00948, EC 2.7.7.27). Catalysed by glucose-1-phosphate adenylyltransferase: DWB79_06950.
(2) ADP-glucose => Amylose. ADP-glucose + Amylose <=> ADP + Amylose (R02421, EC 2.4.1.21). Catalysed by starch synthase: DWB79_00815, glgA (DWB79_11175).
(3) Amylose => Starch. Reaction R02110. No gene is listed for this step.
(4) Starch => Maltodextrin. Starch + n H2O <=> (n+1) Maltodextrin (R11261, EC 3.2.1.68). Catalysed by isoamylase: glgX (DWB79_01785).
(5) Maltodextrin <=> 1-alpha-D-[(1->4)-alpha-D-Glucosyl](n-1)-alpha-D-glucopyranoside. Reaction R01824. No gene is listed for this step.
(6) 1-alpha-D-[(1->4)-alpha-D-Glucosyl](n-1)-alpha-D-glucopyranoside => alpha,alpha-Trehalose. Reaction R11256. No gene is listed for this step.

Further reactions
* D-Glucose => D-Glucose 6-phosphate. ATP + D-Glucose <=> ADP + D-Glucose 6-phosphate (R00299, EC 2.7.1.1). Catalysed by hexokinase: DWB79_06885.
* D-Glucose 6-phosphate <=> D-Fructose 6-phosphate (R00771, EC 5.3.1.9). Catalysed by glucose-6-phosphate isomerase: DWB79_08130.
* Starch <=> Dextrin + Maltose (R02112, EC 3.2.1.133). Catalysed by cyclomaltodextrinase / maltogenic alpha-amylase / neopullulanase: DWB79_02185, DWB79_10795.
* Maltose => D-Glucose + Amylose. Amylose + n D-Glucose <=> n Maltose (R05196, EC 2.4.1.25). Catalysed by 4-alpha-glucanotransferase: DWB79_04515, malQ.
* Cyclomaltodextrin => Maltodextrin. Cyclomaltodextrin + H2O <=> Maltodextrin (R03122, EC 3.2.1.54). Catalysed by cyclomaltodextrinase / maltogenic alpha-amylase / neopullulanase: DWB79_02185, DWB79_10795.
* Maltodextrin => Maltose. Maltodextrin + H2O <=> Maltose (R11262, EC 3.2.1.133). Catalysed by cyclomaltodextrinase / maltogenic alpha-amylase / neopullulanase: DWB79_02185, DWB79_10795.
* D-Fructose => D-Fructose 6-phosphate. ATP + D-Fructose <=> ADP + D-Fructose 6-phosphate (R00760, EC 2.7.1.1). Catalysed by hexokinase: DWB79_06885.

Modules complete in this genome
* Glycogen degradation, glycogen => glucose-6P (M00855)
